Oxoglutarate dehydrogenase complex

Organism: Drosophila melanogaster

Subunits:
Probable 2-oxoglutarate dehydrogenase E1 component DHKTD1 homolog, mitochondrial (CG1544, UniProt Q8MT95), EC 1.2.4.2. The 2-oxoglutarate dehydrogenase complex catalyzes the overall conversion of 2-oxoglutarate to succinyl-CoA and CO(2). It contains multiple copies of three enzymatic components: 2-oxoglutarate dehydrogenase (E1), dihydrolipoamide succinyltransferase (E2) and lipoamide dehydrogenase (E3) (By similarity).
CG5214 (Dmel\CG5214, UniProt Q9VGQ1), EC 2.3.1.61
Dihydrolipoyl dehydrogenase (Dmel\CG7430, UniProt Q9VVL7), 2 copies, EC 1.8.1.4

Reactions catalysed:
Oxoglutaric acid + NAD + Coenzyme A => Succinyl-CoA + NADH + Hydrogen Ion + Carbon dioxide